# Coenzyme metabolism > phylloquinone biosynthesis > salvage phytyl-diphosphate biosynthesis > phytyl-phosphate kinase (VTE6)

Organism: Eragrostis curvula
Source: MapMan bin assignment (PLAZA 5.0)

Genes assigned to this bin (2):
- EJB05_17124
- EJB05_52965

Identifier: 7.14.1.1
Parent bin: Coenzyme metabolism > phylloquinone biosynthesis > salvage phytyl-diphosphate biosynthesis
